Pyrimidine metabolism in Neisseria animaloris DSM 21642
Subsystem of EMBL GEMs Neisseria animaloris DSM 21642, a genome-scale metabolic model of Neisseria animaloris DSM 21642. It holds 3 reactions and 2 genes.
The model file names no subsystems; reactions are grouped by the subsystem or pathway that their identifiers have in BiGG, VMH, KEGG or MetaCyc, so a group may be only a fragment of its pathway.

- CTP + H+ + H2O => Ammonium + UTP in the cytosol. DCTP deaminase (EC 3.5.4.13), encoded by WP_085390331.1.
- Cytidine + ITP => CMP + H+ + IDP in the cytosol. ITP:cytidine 5'-phosphotransferase (EC 2.7.1.48), encoded by WP_085390139.1.
- ITP + Uridine => H+ + IDP + UMP in the cytosol. Uridine kinase (ITP:Uridine) (EC 2.7.1.48), encoded by WP_085390139.1.